Caffeine metabolism - Myotis davidii (David's myotis)
KEGG pathway myd00232
Organism: Myotis davidii (David's myotis) (Eukaryotes > Animals > Mammals > Chiroptera)
Genes are placed on KEGG's reference pathway by orthology. The organism may not use every step.
Class: Metabolism > Biosynthesis of other secondary metabolites

## Reactions
  Caffeine => 1,7-Dimethylxanthine. Caffeine + NADPH + Oxygen + H+ <=> 1,7-Dimethylxanthine + NADP+ + Formaldehyde + H2O (R07939, EC 1.14.14.1). Catalysed by cytochrome P450 family 1 subfamily A2: 102761918.
  1-Methylxanthine => 1-Methyluric acid. 1-Methylxanthine + H2O + Oxygen <=> 1-Methyluric acid + Hydrogen peroxide (R07942, EC 1.17.3.2). Catalysed by xanthine dehydrogenase/oxidase: XDH (102773370).
  1,3,7-Trimethyluric acid => 3,6,8-Trimethylallantoin. 1,3,7-Trimethyluric acid + Oxygen + 2 H2O <=> 3,6,8-Trimethylallantoin + CO2 + Hydrogen peroxide (R07981, EC 1.7.3.3). Catalysed by urate oxidase: 102751767.
  1,7-Dimethylxanthine <=> 1-Methylxanthine (R07943, EC 1.14.14.1). Catalysed by cytochrome P450 family 1 subfamily A2: 102761918.
  1,7-Dimethylxanthine <=> 1,7-Dimethyluric acid (R07945, EC 1.14.14.1). Catalysed by cytochrome P450 family 1 subfamily A2: 102761918.
  1,7-Dimethylxanthine => 1,7-Dimethyluric acid. 1,7-Dimethylxanthine + Oxygen + H2O <=> 1,7-Dimethyluric acid + Hydrogen peroxide (R07977, EC 1.17.3.2). Catalysed by xanthine dehydrogenase/oxidase: XDH.
  Theobromine => 3,7-Dimethyluric acid. Theobromine + H2O + Oxygen <=> 3,7-Dimethyluric acid + Hydrogen peroxide (R07978, EC 1.17.3.2). Catalysed by xanthine dehydrogenase/oxidase: XDH.
  7-Methylxanthine => 7-Methyluric acid. 7-Methylxanthine + Oxygen + H2O <=> 7-Methyluric acid + Hydrogen peroxide (R07979, EC 1.17.3.2). Catalysed by xanthine dehydrogenase/oxidase: XDH.
